# Amino sugar and nucleotide sugar metabolism - Paenibacillus tritici
KEGG pathway ptri00520
Organism: Paenibacillus tritici (Prokaryotes > Bacteria > Bacilli > Paenibacillus)
Projected from a reference pathway through KEGG orthologs, so not all of it need apply to this organism.
Class: Metabolism > Glycan biosynthesis and metabolism

UDP-MurNAc biosynthesis, Fru-6P => UDP-MurNAc (module M00995, complete in this genome):
(1) D-Fructose 6-phosphate => D-Glucosamine 6-phosphate. L-Glutamine + D-Fructose 6-phosphate <=> L-Glutamate + D-Glucosamine 6-phosphate (R00768, EC 2.6.1.16). Catalysed by glutamine---fructose-6-phosphate transaminase (isomerizing): glmS (KDC22_29300).
(2) D-Glucosamine 6-phosphate <=> alpha-D-Glucosamine 1-phosphate. alpha-D-Glucosamine 1-phosphate <=> D-Glucosamine 6-phosphate (R02060, EC 5.4.2.10). Catalysed by phosphoglucosamine mutase: KDC22_29305.
(3) alpha-D-Glucosamine 1-phosphate => N-Acetyl-alpha-D-glucosamine 1-phosphate. Acetyl-CoA + alpha-D-Glucosamine 1-phosphate <=> CoA + N-Acetyl-alpha-D-glucosamine 1-phosphate (R05332, EC 2.3.1.157). Catalysed by bifunctional UDP-N-acetylglucosamine pyrophosphorylase / glucosamine-1-phosphate N-acetyltransferase: glmU (KDC22_00185).
(4) N-Acetyl-alpha-D-glucosamine 1-phosphate => UDP-N-acetyl-alpha-D-glucosamine. UTP + N-Acetyl-alpha-D-glucosamine 1-phosphate <=> Diphosphate + UDP-N-acetyl-alpha-D-glucosamine (R00416, EC 2.7.7.23). Catalysed by bifunctional UDP-N-acetylglucosamine pyrophosphorylase / glucosamine-1-phosphate N-acetyltransferase: glmU.
(5) UDP-N-acetyl-alpha-D-glucosamine => UDP-N-acetyl-3-(1-carboxyvinyl)-D-glucosamine. Phosphoenolpyruvate + UDP-N-acetyl-alpha-D-glucosamine <=> UDP-N-acetyl-3-(1-carboxyvinyl)-D-glucosamine + Orthophosphate (R00660, EC 2.5.1.7). Catalysed by UDP-N-acetylglucosamine 1-carboxyvinyltransferase: KDC22_00600, murA (KDC22_11710), murA (KDC22_24885), murA (KDC22_30690).
(6) UDP-N-acetyl-3-(1-carboxyvinyl)-D-glucosamine => UDP-N-acetylmuramate. UDP-N-acetylmuramate + NAD+ <=> UDP-N-acetyl-3-(1-carboxyvinyl)-D-glucosamine + NADH + H+ (R03191, EC 1.3.1.98). Catalysed by UDP-N-acetylmuramate dehydrogenase: murB (KDC22_18020). Alternatively: UDP-N-acetylmuramate + NADP+ <=> UDP-N-acetyl-3-(1-carboxyvinyl)-D-glucosamine + NADPH + H+ (R03192, EC 1.3.1.98). Catalysed by UDP-N-acetylmuramate dehydrogenase: murB.

UDP-Glc biosynthesis, Glc => UDP-Glc (module M00549, complete in this genome):
(1) alpha-D-Glucose => alpha-D-Glucose 6-phosphate. ATP + alpha-D-Glucose <=> ADP + alpha-D-Glucose 6-phosphate (R01786, EC 2.7.1.2). Catalysed by glucokinase: KDC22_00840, KDC22_15455, KDC22_16580.
(2) alpha-D-Glucose 6-phosphate <=> D-Glucose 1-phosphate. D-Glucose 1-phosphate <=> alpha-D-Glucose 6-phosphate (R00959, EC 5.4.2.2). Catalysed by phosphoglucomutase: KDC22_30640.
(3) D-Glucose 1-phosphate <=> UDP-glucose. UTP + D-Glucose 1-phosphate <=> Diphosphate + UDP-glucose (R00289, EC 2.7.7.9). Catalysed by UTP--glucose-1-phosphate uridylyltransferase: galU (KDC22_04835), galU (KDC22_30125).

UDP-Gal biosynthesis, Gal => UDP-Gal (module M00554, complete in this genome):
(1) alpha-D-Galactose => alpha-D-Galactose 1-phosphate. ATP + alpha-D-Galactose <=> ADP + alpha-D-Galactose 1-phosphate (R01092, EC 2.7.1.6). Catalysed by galactokinase: KDC22_08535.
(2) alpha-D-Galactose 1-phosphate <=> UDP-alpha-D-galactose. UDP-glucose + alpha-D-Galactose 1-phosphate <=> D-Glucose 1-phosphate + UDP-alpha-D-galactose (R00955, EC 2.7.7.12). Catalysed by UDPglucose--hexose-1-phosphate uridylyltransferase: KDC22_08545.

GDP-Man biosynthesis, Fru-6P => GDP-Man (module M01000, partly present):
(1) D-Fructose 6-phosphate <=> D-Mannose 6-phosphate. D-Mannose 6-phosphate <=> D-Fructose 6-phosphate (R00772, EC 5.3.1.8). Catalysed by mannose-6-phosphate isomerase: KDC22_06470; mannose-1-phosphate guanylyltransferase / mannose-6-phosphate isomerase: KDC22_22345.
(2) D-Mannose 6-phosphate <=> D-Mannose 1-phosphate. Reaction R01818. No gene is listed for this step.
(3) D-Mannose 1-phosphate <=> GDP-mannose. GTP + D-Mannose 1-phosphate <=> Diphosphate + GDP-mannose (R00885, EC 2.7.7.13). Catalysed by mannose-1-phosphate guanylyltransferase: KDC22_01755, KDC22_04895; mannose-1-phosphate guanylyltransferase / mannose-6-phosphate isomerase: KDC22_22345.

Further reactions:
  UDP-glucose => UDP-glucuronate. UDP-glucose + H2O + 2 NAD+ <=> UDP-glucuronate + 2 NADH + 2 H+ (R00286, EC 1.1.1.22). Catalysed by UDPglucose 6-dehydrogenase: KDC22_04890.
  UDP-glucose <=> UDP-alpha-D-galactose (R00291, EC 5.1.3.2). Catalysed by UDP-glucose 4-epimerase: galE (KDC22_08540).
  D-Glucosamine 6-phosphate => D-Fructose 6-phosphate. D-Glucosamine 6-phosphate + H2O <=> D-Fructose 6-phosphate + Ammonia (R00765, EC 3.5.99.6). Catalysed by glucosamine-6-phosphate deaminase: KDC22_04790, KDC22_10450, KDC22_16800, nagB (KDC22_27145).
  UDP-N-acetyl-alpha-D-glucosamine <=> UDP-N-acetyl-D-mannosamine (R00420, EC 5.1.3.14). Catalysed by UDP-N-acetylglucosamine 2-epimerase (non-hydrolysing): wecB (KDC22_27200), wecB (KDC22_30750).
  Chitin => N-Acetyl-D-glucosamine. Chitin + H2O <=> N-Acetyl-D-glucosamine + Chitin (R01206, EC 3.2.1.14). Catalysed by chitinase: KDC22_26975.
  N-Acetyl-D-mannosamine 6-phosphate <=> N-Acetyl-D-glucosamine 6-phosphate. N-Acetyl-D-glucosamine 6-phosphate <=> N-Acetyl-D-mannosamine 6-phosphate (R02087, EC 5.1.3.9). Catalysed by N-acylglucosamine-6-phosphate 2-epimerase: KDC22_16570.
  N-Acetyl-D-glucosamine 6-phosphate => D-Glucosamine 6-phosphate. N-Acetyl-D-glucosamine 6-phosphate + H2O <=> D-Glucosamine 6-phosphate + Acetate (R02059, EC 3.5.1.25). Catalysed by N-acetylglucosamine-6-phosphate deacetylase: KDC22_10455, KDC22_16805, nagA (KDC22_27150).
  N-Acetyl-D-glucosamine => N-Acetyl-D-glucosamine 6-phosphate. Protein N(pi)-phospho-L-histidine + N-Acetyl-D-glucosamine <=> Protein histidine + N-Acetyl-D-glucosamine 6-phosphate (R05199, EC 2.7.1.193). Catalysed by sugar PTS system EIIA component: KDC22_15380; N-acetylglucosamine PTS system EIICBA or EIICB component: KDC22_15385.
  Chitin => Chitobiose. Chitin + H2O <=> Chitobiose + Chitin (R02334, EC 3.2.1.14). Catalysed by chitinase: KDC22_26975.
  Chitobiose => N-Acetyl-D-glucosamine. Chitobiose + H2O <=> 2 N-Acetyl-D-glucosamine (R00022, EC 3.2.1.52). Catalysed by beta-N-acetylhexosaminidase: KDC22_01520, nagZ (KDC22_15700), KDC22_16815; hexosaminidase: KDC22_04795, KDC22_10415, KDC22_16810, KDC22_22660.
  Chitobiose => N-Acetyl-D-glucosamine + N-Acetyl-alpha-D-glucosamine 1-phosphate. Chitobiose + Orthophosphate <=> N-Acetyl-D-glucosamine + N-Acetyl-alpha-D-glucosamine 1-phosphate (R09942, EC 2.4.1.280). Catalysed by N,N'-diacetylchitobiose phosphorylase: KDC22_01180.
  N-Acetylmuramic acid 6-phosphate <=> N-Acetyl-D-glucosamine 6-phosphate. (R)-Lactate + N-Acetyl-D-glucosamine 6-phosphate <=> N-Acetylmuramic acid 6-phosphate + H2O (R08555, EC 4.2.1.126). Catalysed by N-acetylmuramic acid 6-phosphate etherase: murQ (KDC22_19935).
  N-Acetylmuramate => N-Acetylmuramic acid 6-phosphate. N-Acetylmuramate + Protein N(pi)-phospho-L-histidine <=> N-Acetylmuramic acid 6-phosphate + Protein histidine (R08559, EC 2.7.1.192). Catalysed by sugar PTS system EIIA component: KDC22_15380.
  alpha-D-Glucose 6-phosphate <=> beta-D-Fructose 6-phosphate (R02740, EC 5.3.1.9). Catalysed by glucose-6-phosphate isomerase: KDC22_06155.
  alpha-D-Glucose 6-phosphate <=> D-Fructose 6-phosphate (R13199, EC 5.3.1.9). Catalysed by glucose-6-phosphate isomerase: KDC22_06155.
  D-Glucose 1-phosphate <=> ADP-glucose. ATP + D-Glucose 1-phosphate <=> Diphosphate + ADP-glucose (R00948, EC 2.7.7.27). Catalysed by glucose-1-phosphate adenylyltransferase: KDC22_02905, glgD (KDC22_02910), KDC22_18365.
  D-Glucose 1-phosphate <=> CDP-glucose. CTP + D-Glucose 1-phosphate <=> Diphosphate + CDP-glucose (R00956, EC 2.7.7.33). Catalysed by glucose-1-phosphate cytidylyltransferase: rfbF (KDC22_30075).
  D-Glucose 1-phosphate => dTDP-glucose. dTTP + D-Glucose 1-phosphate <=> Diphosphate + dTDP-glucose (R02328, EC 2.7.7.24). Catalysed by glucose-1-phosphate thymidylyltransferase: KDC22_11700, KDC22_27275, rfbA (KDC22_30140), KDC22_32030.
  1,4-beta-D-Xylan => D-Xylose. D-Xylose + 1,4-beta-D-Xylan <=> 1,4-beta-D-Xylan + H2O (R01433, EC 3.2.1.37). Catalysed by xylan 1,4-beta-xylosidase: KDC22_09295, KDC22_18970, KDC22_22390, KDC22_22730, KDC22_23885; xylan 1,4-beta-xylosidase: KDC22_18985.
  Arabinan => L-Arabinose. Arabinan + H2O <=> Arabinan + L-Arabinose (R01762, EC 3.2.1.55). Catalysed by alpha-L-arabinofuranosidase: KDC22_08845, KDC22_11470, KDC22_12775; arabinoxylan arabinofuranohydrolase: KDC22_12055, KDC22_12370, KDC22_27460.
  D-Fructose => D-Fructose 6-phosphate. ATP + D-Fructose <=> ADP + D-Fructose 6-phosphate (R00760, EC 2.7.1.4). Catalysed by fructokinase: KDC22_08935, KDC22_23310, KDC22_23530.
  D-Glucose => alpha-D-Glucose 6-phosphate. Protein N(pi)-phospho-L-histidine + D-Glucose <=> Protein histidine + alpha-D-Glucose 6-phosphate (R02738, EC 2.7.1.199). Catalysed by sugar PTS system EIIA component: KDC22_15380; glucose PTS system EIICBA or EIICB component: ptsG (KDC22_08580), KDC22_13435.

Modules complete in this genome:
  UDP-Glc biosynthesis, Glc => UDP-Glc (M00549)
  UDP-Gal biosynthesis, Gal => UDP-Gal (M00554)
  UDP-GlcNAc biosynthesis, prokaryotes, Fru-6P => UDP-GlcNAc (M00909)
  UDP-MurNAc biosynthesis, Fru-6P => UDP-MurNAc (M00995)
